Anaplasma marginale str. Gypsy Plains
=====================================

Carbohydrate-active enzymes of this genome, by CAZy family (locus or protein name [GenBank protein]).
Taxonomy ID: 1412840
Lineage: cellular organisms; Bacteria; Pseudomonadati; Pseudomonadota; Alphaproteobacteria; Rickettsiales; Anaplasmataceae; Anaplasma; Anaplasma marginale
Glycoside Hydrolases (GH) in 2 proteins; GlycosylTransferases (GT) in 3 proteins

GH23 (1): U128_04300 [AGZ79143.1]
GHnc (1): U128_01535 [AGZ78720.1]
GT28 (1): U128_01790 [AGZ78762.1]
GT119 (2): U128_00020 [AGZ78495.1]; U128_05025 [AGZ79249.1]